Vesicle trafficking > post-Golgi trafficking > target membrane fusion > regulation
Spirodela polyrhiza, MapMan bin assignment (PLAZA 5.0)

Identifier: 22.3.5.2
Parent bin: Vesicle trafficking > post-Golgi trafficking > target membrane fusion
Child terms with annotated genes: Vesicle trafficking > post-Golgi trafficking > target membrane fusion > regulation > regulatory protein (VPS45) (1); Vesicle trafficking > post-Golgi trafficking > target membrane fusion > regulation > tethering factor (TNO1) (1); Vesicle trafficking > post-Golgi trafficking > target membrane fusion > regulation > regulatory protein (TMS) (1); Vesicle trafficking > post-Golgi trafficking > target membrane fusion > regulation > regulatory ATPase (NSF/SEC18) (1); Vesicle trafficking > post-Golgi trafficking > target membrane fusion > regulation > regulatory protein (alpha-SNAP/SEC17) (1)

Vesicle trafficking > post-Golgi trafficking > target membrane fusion > regulation > regulatory protein (VPS45) (1):
- Spipo19G0010500

Vesicle trafficking > post-Golgi trafficking > target membrane fusion > regulation > tethering factor (TNO1) (1):
Spipo4G0034400

Vesicle trafficking > post-Golgi trafficking > target membrane fusion > regulation > regulatory protein (TMS) (1):
Spipo23G0036200

Vesicle trafficking > post-Golgi trafficking > target membrane fusion > regulation > regulatory ATPase (NSF/SEC18) (1):
- Spipo1G0027800

Vesicle trafficking > post-Golgi trafficking > target membrane fusion > regulation > regulatory protein (alpha-SNAP/SEC17) (1):
- Spipo16G0055800
